EMBL GEMs Nocardia speluncae NBRC 108251: Nucleotide Metabolism
Organism: Nocardia speluncae NBRC 108251
3 reactions and 3 genes.
The model file names no subsystems; reactions are grouped by the subsystem or pathway that their identifiers have in BiGG, VMH, KEGG or MetaCyc, so a group may be only a fragment of its pathway.

- AMP + Inorganic triphosphate ⇌ ADP + Diphosphate in the cytosol. Adenylate kinase (Inorganic triphosphate) (EC 2.7.4.3), encoded by WP_068041069.1.
- ATP + Ammonium + UTP → ADP + CTP + 2 H+ + Phosphate in the cytosol. CTP synthase  NH3 (EC 6.3.4.2), encoded by WP_068047102.1.
- H+ + H2O + 5-Methylcytosine ⇌ Ammonium + Thymine in the cytosol. 5-Methylcytosine aminohydrolase (EC 3.5.4.1), encoded by WP_068045297.1.

Genes: WP_068041069.1, WP_068047102.1, WP_068045297.1